Siroheme biosynthesis in Thioclava atlantica

Class: Porphyrin-containing compound metabolism. Proteins placed by automatic annotation (unreviewed entries).

Other members. Genes: DW2_10604 (A0A085TWB1)
